Plant cellulose biosynthesis in Oryza meridionalis

Class: Glycan metabolism. Proteins placed by automatic annotation (unreviewed entries).

Member: cellulose synthase (UDP-forming) (EC 2.4.1.12). Genes: OMERI03G37010 (A0A0E0D996), OMERI05G04850 (A0A0E0DMR0), OMERI06G11200 (A0A0E0DZZ0), OMERI07G05720 (A0A0E0E908), OMERI07G07460 (A0A0E0E9N7), OMERI07G09640 (A0A0E0EAI3), OMERI09G08440 (A0A0E0ESC7)
  [(1->4)-beta-D-glucosyl](n) + UDP-alpha-D-glucose = [(1->4)-beta-D-glucosyl](n+1) + UDP + H(+) [RHEA:19929]
